protein > synthesis > ribosomal protein > prokaryotic > chloroplast > 30S subunit > S3
Chlamydomonas reinhardtii, MapMan bin assignment (MapMan 3, JGI v5.5)

Identifier: 29.2.1.1.1.1.3
Parent bin: protein > synthesis > ribosomal protein > prokaryotic > chloroplast > 30S subunit

Genes assigned to this bin (1):
- Cre-1.g2716997
